Organism: Sphingobacterium spiritivorum ATCC 33861. Proteins placed by automatic annotation (unreviewed entries).

Sub-pathway: FMN from riboflavin (ATP route)
Step 1 of 1: riboflavin kinase (EC 2.7.1.26); FAD synthase (EC 2.7.7.2). Genes: ribF (HMPREF0766_14064, D7VSW0)
  riboflavin + ATP = FMN + ADP + H(+) [RHEA:14357]
  FMN + ATP + H(+) = FAD + diphosphate [RHEA:17237]

Pathway: FMN biosynthesis (cofactor biosynthesis) in Sphingobacterium spiritivorum ATCC 33861.
